pyrimidine deoxyribonucleotides de novo biosynthesis IV in Microchloropsis gaditana
Subsystem of 16bestgem Nannochloropsis gaditana, a genome-scale metabolic model of Microchloropsis gaditana. It holds 5 reactions and 21 genes.

reaction | equation | compartment | EC | gene rule | PMID
ribonucleoside-diphosphate reductase large subunit | CDP + a reduced thioredoxin → dCDP + an oxidized thioredoxin + H2O | cytosol | - | (Naga_100108g10) or (Naga_100133g14) or (Naga_100060g30) or (Naga_100034g6) or (Naga_100503g1) or (Naga_100034g6 and Naga_100108g10) | -
nucleoside diphosphate kinase | ATP + dCDP → ADP + dCTP | cytosol | - | (Naga_102459g1) or (Naga_100108g10) or (Naga_100034g6) or (Naga_100001g189) or (Naga_100273g9) or (Naga_100002g130) or (Naga_100036g3) or (Naga_100034g6 and Naga_100108g10) or (Naga_100007g91) | -
thymidylate synthase | a 5,10-methylenetetrahydrofolate + dUMP → dTMP + a 7,8-dihydrofolate | cytosol | - | (Naga_100093g19) or (Naga_100129g12) or (Naga_100047g14) or (Naga_100065g11) or (Naga_100741g2) or (Naga_100004g53) or (Naga_100031g35) or (Naga_101645g1) | -
thymidylate kinase | ATP + dTMP → ADP + dTDP | cytosol | - | (Naga_100016g79) or (Naga_100065g12) | -
nucleoside diphosphate kinase | ATP + dTDP → dTTP + ADP | cytosol | - | (Naga_102459g1) or (Naga_100108g10) or (Naga_100034g6) or (Naga_100001g189) or (Naga_100273g9) or (Naga_100002g130) or (Naga_100036g3) or (Naga_100034g6 and Naga_100108g10) or (Naga_100007g91) | -